L484_021287 targets
Morus notabilis, PlantRegMap

Method: promoter motif matches that lie in conserved elements or pass the FunTFBS conservation filter

Targets with a functional binding site (FunTFBS) (34):
hypothetical, L484_001102, L484_001176, L484_003139, L484_003178, L484_003258, L484_003739, L484_005945, L484_007255, L484_007256, L484_009418, L484_009788, L484_010320, L484_011351, L484_011441, L484_011715, L484_011738, L484_011787, L484_012062, L484_016253, L484_016917, L484_017668, L484_018309, L484_019296, L484_022765,
L484_023770, L484_024422, L484_024868, L484_024907, L484_025067, L484_026088, L484_026594, L484_026683, L484_027275

Targets with a motif in a conserved element (105):
L484_001723, L484_017970, L484_010308, L484_027051, L484_006755, L484_010598, L484_024922, L484_027320, L484_025333, L484_003769, L484_006305, L484_012588, L484_002075, L484_007826, L484_013362, L484_020179, L484_015429, L484_005426, L484_014187, L484_019336, L484_007899, L484_022414, L484_012137, L484_007011, L484_026264,
L484_026288, L484_026274, L484_008413, L484_018221, L484_019305, L484_015733, L484_013401, L484_025985, L484_011247, L484_001175, L484_002988, L484_020172, L484_026804, L484_022641, L484_025296, L484_013200, L484_026711, L484_026762, L484_025949, L484_023265, L484_025254, L484_025758, L484_005555, L484_009472, L484_014412,
L484_022194, L484_025916, L484_003687, L484_014464, L484_025971, L484_008943, L484_003446, L484_016053, L484_011516, L484_009690, L484_011248, L484_011012, L484_024491, L484_027419, L484_019341, L484_011113, L484_010691, L484_006425, L484_027784, L484_024792, L484_022115, L484_020274, L484_025759, L484_004643, L484_004273,
L484_021123, L484_005592, L484_009517, L484_002532, L484_002533, L484_017651, L484_004652, L484_026175, L484_019402, L484_000870, L484_010772, L484_020178, L484_026576, L484_021026, L484_013514, L484_002006, L484_009311, L484_027582, L484_016012, L484_019313, L484_013387, L484_021006, L484_010533, L484_023675, L484_008624,
L484_010275, L484_022770, L484_023864, L484_013052, L484_025618
